Organism: Pogona vitticeps. Proteins placed by automatic annotation (unreviewed entries).

Sub-pathway: 5-phospho-alpha-D-ribose 1-diphosphate from D-ribose 5-phosphate (route I)
Step 1 of 1: ribose-phosphate diphosphokinase (EC 2.7.6.1). Genes: PRPS2 (A0A6J0T522)
  D-ribose 5-phosphate + ATP = 5-phospho-alpha-D-ribose 1-diphosphate + AMP + H(+) [RHEA:15609]

Pathway: 5-phospho-alpha-D-ribose 1-diphosphate biosynthesis (metabolic intermediate biosynthesis) in Pogona vitticeps.
